Multi-process regulation > circadian clock system > light-dependent circadian clock regulator (XCT)
Populus trichocarpa, MapMan bin assignment (PLAZA 5.0)

Identifier: 27.1.9
Parent bin: Multi-process regulation > circadian clock system

Genes assigned to this bin (2):
- LOC7453633 (protein XAP5 CIRCADIAN TIMEKEEPER)
- LOC7472150 (protein XAP5 CIRCADIAN TIMEKEEPER)
